MapMan bin: Protein homeostasis > protein quality control > Hsp60 chaperone system > Hsp60-co-chaperone (Hsp20)
Species: Spirodela polyrhiza
Database: MapMan bin assignment (MapMan store resource 545)
Identifier: 19.1.7.2
Parent bin: Protein homeostasis > protein quality control > Hsp60 chaperone system

Genes assigned to this bin (2):
- spipo2g0030700
- spipo0g0032100
